Quorum sensing - Caballeronia cordobensis
KEGG pathway bue02024
Organism: Caballeronia cordobensis (Prokaryotes > Bacteria > Betaproteobacteria > Caballeronia)
Genes are placed on KEGG's reference pathway by orthology. The organism may not use every step.
Class: Cellular Processes > Cellular community - prokaryotes

[Interactions and regulation (reference wiring, genes placed by orthology)]
- BRPE67_ACDS13920 [qseC] activates BRPE67_ACDS13910 [qseB] and BRPE67_ACDS08390 [kdpE] by phosphorylation.
- BRPE67_ACDS13910 [qseB] induces expression of flhD group (flhD, BRPE67_CCDS07610 [flhD], BRPE67_ECDS02040 [flhD], BRPE67_FCDS01340 [flhD]) and flhC.
- BRPE67_DCDS03820 [crp] induces expression of BRPE67_ACDS04940 [zur].
- iclR induces expression of flhC and flhD group.

[Genes]
- hfq (BRPE67_ACDS15890): RNA-binding protein Hfq [K03666]
- hfq (BRPE67_ACDS13190): RNA-binding protein Hfq [K03666]
- hfq (BRPE67_BCDS02860): RNA-binding protein Hfq [K03666]
- BRPE67_ACDS23910: anthranilate synthase component I [K01657; EC 4.1.3.27]
- BRPE67_ACDS23920: glutamine amidotransferase of anthranilate synthase [K01658; EC 4.1.3.27]
- BRPE67_ACDS21540: rhamnosyltransferase [K12990; EC 2.4.1.-]
- BRPE67_DCDS10840: phospho-2-dehydro-3-deoxyheptonate aldolase [K01626; EC 2.5.1.54]
- BRPE67_ACDS03680: phospho-2-dehydro-3-deoxyheptonate aldolase [K01626; EC 2.5.1.54]
- BRPE67_ACDS13920: integral membrane sensor signal transduction histidine kinase [K07645; EC 2.7.13.3]
- BRPE67_ACDS13910: two component transcriptional regulator [K07666]
- flhD (BRPE67_BCDS08630): flagellar transcriptional regulator FlhD [K02403]
- BRPE67_CCDS07610: flagellar transcriptional activator [K02403]
- BRPE67_ECDS02040: flagellar transcriptional activator [K02403]
- flhD (BRPE67_ACDS01220): flagellar transcriptional regulator FlhD [K02403]
- BRPE67_FCDS01340: flagellar transcriptional activator [K02403]
- flhC (BRPE67_BCDS08620): flagellar transcriptional regulator FlhC [K02402]
- flhC (BRPE67_CCDS07620): flagellar transcriptional regulator FlhC [K02402]
- flhC (BRPE67_ECDS02050): flagellar transcriptional regulator FlhC [K02402]
- flhC (BRPE67_FCDS01350): flagellar transcriptional regulator FlhC [K02402]
- flhC (BRPE67_ACDS01230): flagellar transcriptional regulator FlhC [K02402]
- BRPE67_ACDS08390: two component transcriptional regulator, winged helix family [K07667]
- BRPE67_BCDS04310: glutamate decarboxylase [K01580; EC 4.1.1.15]
- BRPE67_FCDS00830: uncharacterized protein [K20529]
- BRPE67_FCDS00840: type IV secretory pathway VirB4 components-like protein [K20530; EC 7.4.2.8]
- BRPE67_FCDS00850: type IV secretion system family protein [K20266]
- BRPE67_FCDS00110: uncharacterized protein [K20531]
- BRPE67_ECDS04570: uncharacterized protein [K20531]
- BRPE67_ECDS04560: conjugal transfer protein TrbG/VirB9/CagX [K20532]
- BRPE67_FCDS00120: conjugal transfer protein TrbG/VirB9/CagX [K20532]
- BRPE67_FCDS00130: conjugation TrbI family protein [K20533]
- BRPE67_ECDS04550: conjugation TrbI family protein [K20533]
- BRPE67_CCDS06830: extracellular solute-binding protein family 1 [K02055]
- BRPE67_BCDS09020: extracellular solute-binding protein [K02055]
- BRPE67_BCDS12330: spermidine/putrescine-binding periplasmic protein [K02055]
- BRPE67_CCDS12120: extracellular solute-binding protein [K02055]
- BRPE67_CCDS02080: extracellular solute-binding protein [K02055]
- BRPE67_CCDS02220: extracellular solute-binding protein family [K02055]
- BRPE67_CCDS05060: extracellular solute-binding protein family [K02055]
- BRPE67_CCDS07080: extracellular solute-binding protein [K02055]
- BRPE67_CCDS14700: extracellular solute-binding protein family [K02055]
- BRPE67_ECDS03910: putative membrane protein [K02055]
- BRPE67_CCDS04540: ABC spermidine/putrescine transporter, periplasmic ligand binding protein [K02055]
- BRPE67_BCDS04140: ABC spermidine/putrescine transporter, periplasmic ligand binding protein [K02055]
- BRPE67_CCDS02640: extracellular solute-binding protein family 1 [K02055]
- BRPE67_CCDS02790: spermidine/putrescine-binding periplasmic protein [K02055]
- BRPE67_ECDS03930: putative membrane protein [K02053]
- BRPE67_CCDS06810: ABC spermidine/putrescine transporter, inner membrane subunit [K02053]
- BRPE67_BCDS08990: binding-protein-dependent transport systems inner membrane component [K02053]
- BRPE67_BCDS12350: binding-protein-dependent transport systems inner membrane component [K02053]
- BRPE67_CCDS12100: spermidine/putrescine ABC transporter inner membrane protein [K02053]
- BRPE67_CCDS02040: binding-protein-dependent transport systems inner membrane component [K02053]
- BRPE67_CCDS02260: binding-protein-dependent transport systems inner membrane component [K02053]
- BRPE67_CCDS05080: binding-protein-dependent transport systems inner membrane component [K02053]
- BRPE67_CCDS14730: binding-protein-dependent transport systems inner membrane component [K02053]
- BRPE67_CCDS04520: binding-protein-dependent transport systems inner membrane component [K02053]
- BRPE67_BCDS04160: ABC spermidine/putrescine transporter, inner membrane subunit [K02053]
- potC (BRPE67_CCDS02760): spermidine/putrescine transport system permease protein PotC [K02053]
- BRPE67_CCDS02660: binding-protein-dependent transport systems inner membrane component [K02053]
- BRPE67_ECDS03940: putative membrane protein [K02054]
- BRPE67_CCDS06820: ABC spermidine/putrescine transporter, innermembrane subunit [K02054]
- BRPE67_BCDS09000: ABC-type sugar transport systems permease component [K02054]
- BRPE67_BCDS12340: spermidine/putrescine ABC transporter, permease protein [K02054]
- BRPE67_CCDS12110: ABC transport system, membrane protein [K02054]
- BRPE67_CCDS02030: binding-protein-dependent transport systems inner membrane component [K02054]
- BRPE67_CCDS02270: binding-protein-dependent transport systems inner membrane component [K02054]
- BRPE67_CCDS05070: ABC spermidine/putrescine transporter, inner membrane subunit [K02054]
- BRPE67_CCDS14720: binding-protein-dependent transport systems inner membrane component [K02054]
- BRPE67_CCDS04530: ABC spermidine/putrescine transporter, inner membrane subunit [K02054]
- BRPE67_CCDS02750: binding-protein-dependent transport systems inner membrane component [K02054]
- BRPE67_BCDS04150: ABC spermidine/putrescine transporter, inner membrane subunit [K02054]
- BRPE67_CCDS06840: spermidine/putrescine ABC transporter ATPase subunit [K02052]
- BRPE67_BCDS09010: ABC transporter [K02052]
- BRPE67_BCDS12320: spermidine/putrescine ABC transporter ATPase [K02052]
- BRPE67_CCDS12130: spermidine/putrescine ABC transporter ATPase subunit [K02052]
- BRPE67_CCDS02000: spermidine/putrescine ABC transporter ATPase subunit [K02052]
- BRPE67_CCDS02280: ABC transporter [K02052]
- BRPE67_CCDS05090: spermidine/putrescine ABC transporter ATPase [K02052]
- BRPE67_CCDS14710: ABC transporter [K02052]
- BRPE67_ECDS03920: putative membrane protein [K02052]
- BRPE67_CCDS04510: sulfate/thiosulfate import ATP-binding protein CysA [K02052]
- BRPE67_BCDS04180: ABC spermidine/putrescine transporter, ATPase subunit [K02052]
- BRPE67_CCDS02650: ABC transporter [K02052]
- potA (BRPE67_CCDS02740): spermidine/putrescine import ATP-binding protein PotA [K02052]
- BRPE67_BCDS07760: branched chain amino acid ABC transporter periplasmic ligand-binding protein [K01999]
- BRPE67_CCDS06400: extracellular ligand-binding receptor [K01999]
- BRPE67_CCDS08700: extracellular ligand-binding receptor [K01999]
- BRPE67_CCDS07800: extracellular ligand-binding receptor [K01999]
- BRPE67_CCDS15110: extracellular ligand-binding receptor [K01999]
- BRPE67_ACDS05510: extracellular ligand-binding receptor [K01999]
- BRPE67_ACDS05660: branched chain amino acid ABC transporter periplasmic ligand-binding protein [K01999]
- BRPE67_BCDS05290: extracellular ligand-binding receptor [K01999]
- BRPE67_CCDS03960: extracellular ligand-binding receptor [K01999]
- BRPE67_CCDS04220: ABC transporter, substrate-binding protein [K01999]
- BRPE67_CCDS04360: putative uncharacterized protein [K01999]
- BRPE67_ACDS27140: extracellular ligand-binding receptor [K01999]
- BRPE67_ACDS27150: extracellular ligand-binding receptor [K01999]
- BRPE67_ACDS27180: branched chain amino acid ABC transporter periplasmic ligand-binding protein [K01999]
- BRPE67_ACDS27950: branched chain amino acid ABC transporter periplasmic ligand-binding protein [K01999]
- BRPE67_CCDS06210: extracellular ligand-binding receptor [K01999]
- BRPE67_CCDS09930: extracellular ligand-binding receptor [K01999]
- BRPE67_DCDS10910: extracellular ligand-binding receptor [K01999]
- BRPE67_BCDS08440: extracellular ligand-binding receptor [K01999]
- BRPE67_BCDS16010: extracellular ligand-binding receptor [K01999]
- BRPE67_DCDS07120: ABC branched chain amino acid family transporter, periplasmic ligand binding protein [K01999]
- BRPE67_DCDS07280: branched chain amino acid ABC transporter periplasmic ligand-binding protein [K01999]
- BRPE67_DCDS07460: putative ABC transport protein substrate-binding component [K01999]
- BRPE67_CCDS09290: ABC-type transporter, periplasmic component [K01999]
- BRPE67_ACDS01500: extracellular ligand-binding receptor [K01999]
- BRPE67_CCDS08270: extracellular ligand-binding receptor [K01999]
- BRPE67_ACDS26890: extracellular ligand-binding receptor [K01999]
- BRPE67_DCDS04660: extracellular ligand-binding receptor [K01999]
- BRPE67_CCDS05460: extracellular ligand-binding receptor [K01999]
- BRPE67_CCDS05730: extracellular ligand-binding receptor [K01999]
- BRPE67_CCDS13410: extracellular ligand-binding receptor [K01999]
- BRPE67_ACDS17550: ABC branched chain amino acid family transporter, periplasmic ligand binding protein [K01999]
- BRPE67_BCDS04000: extracellular ligand-binding receptor [K01999]
- BRPE67_BCDS07780: inner-membrane translocator [K01997]
- BRPE67_CCDS08690: branched chain amino acid ABC transporter inner membrane protein [K01997]
- BRPE67_ACDS05520: inner-membrane translocator [K01997]
- BRPE67_ACDS18870: branched-chain amino acid ABC transporter, permease protein [K01997]
- BRPE67_BCDS05260: inner-membrane translocator [K01997]
- BRPE67_CCDS04210: branched-chain amino acid ABC superfamily ATP binding cassette transporter, permease protein [K01997]
- BRPE67_ACDS27130: branched chain amino acid ABC transporter inner membrane protein [K01997]
- BRPE67_ACDS27170: inner-membrane translocator [K01997]
- BRPE67_CCDS06320: inner-membrane translocator [K01997]
- BRPE67_CCDS09900: putative membrane protein [K01997]
- BRPE67_DCDS10900: inner-membrane translocator [K01997]
- BRPE67_DCDS07270: branched chain amino acid ABC transporter inner membrane protein [K01997]
- BRPE67_DCDS07430: branched chain amino acid ABC superfamily ATP binding cassette transporter, membrane protein [K01997]
- BRPE67_CCDS09250: inner-membrane translocator [K01997]
- BRPE67_CCDS05470: branched-chain amino acid transport system permease protein [K01997]
- BRPE67_CCDS03970: inner-membrane translocator [K01997]
- BRPE67_CCDS04370: high-affinity branched-chain amino acid transport system permease protein [K01997]
- BRPE67_BCDS07790: ABC transporter [K01995]
- BRPE67_ACDS27120: ABC transporter like protein [K01995]
- BRPE67_DCDS07260: branched chain amino acid ABC transporter inner membrane protein [K01998]
- BRPE67_CCDS08680: inner-membrane translocator [K01998]
- BRPE67_CCDS09240: inner-membrane translocator [K01998]
- BRPE67_DCDS10890: inner-membrane translocator [K01998]
- BRPE67_CCDS03980: inner-membrane translocator [K01998]
- BRPE67_CCDS04200: ABC superfamily ATP binding cassette transporter, membrane protein [K01998]
- BRPE67_CCDS04380: branched chain amino acid ABC transporter permease [K01998]
- BRPE67_ACDS27160: inner-membrane translocator [K01998]
- BRPE67_CCDS05480: leucine/isoleucine/valine transporter permease subunit transmembrane abc transporter [K01998]
- BRPE67_ACDS05530: branched chain amino acid ABC transporter inner membrane protein [K01998]
- BRPE67_CCDS06330: inner-membrane translocator [K01998]
- BRPE67_ACDS18860: inner-membrane translocator [K01995]
- BRPE67_CCDS08670: ABC transporter [K01995]
- BRPE67_ACDS05540: ABC transporter [K01995]
- BRPE67_ACDS18850: ABC transporter [K01995]
- BRPE67_BCDS05270: ABC transporter related protein [K01995]
- BRPE67_CCDS03990: ABC transporter [K01995]
- BRPE67_CCDS04190: branched-chain amino acid ABC superfamily ATP binding cassette transporter, ABC protein [K01995]
- BRPE67_CCDS04390: branched-chain amino acid ABC transporter, ATP-binding protein [K01995]
- BRPE67_ACDS27200: branched chain amino acid ABC transporter ATPase [K01995]
- BRPE67_CCDS06340: ABC transporter [K01995]
- BRPE67_CCDS09910: ABC transporter [K01995]
- BRPE67_DCDS07250: branched chain amino acid ABC transporter ATPase [K01995]
- BRPE67_DCDS07450: ABC transporter [K01995]
- BRPE67_CCDS09270: ABC transporter [K01995]
- BRPE67_CCDS05490: branched-chain amino acid ABC transporter, ATP-binding protein [K01995]
- BRPE67_BCDS07800: ABC transporter like protein [K01996]
- BRPE67_DCDS07240: branched chain amino acid ABC transporter ATPase [K01996]
- BRPE67_DCDS07440: ABC transporter [K01996]
- BRPE67_CCDS08660: branched chain amino acid ABC transporter ATPase [K01996]
- BRPE67_CCDS09260: ABC transporter [K01996]
- BRPE67_CCDS09920: ABC transporter, ATP-binding protein [K01996]
- BRPE67_ACDS18840: ABC transporter [K01996]
- BRPE67_BCDS05280: ABC transporter related protein [K01996]
- BRPE67_CCDS04000: ABC transporter [K01996]
- BRPE67_CCDS04180: branched-chain amino acid ABC superfamily ATP binding cassette transporter, ABC protein [K01996]
- BRPE67_CCDS04400: sulfate-transporting ATPase [K01996]
- BRPE67_ACDS27110: ABC transporter [K01996]
- BRPE67_ACDS27190: branched chain amino acid ABC transporter ATPase [K01996]
- BRPE67_CCDS05500: putative uncharacterized protein [K01996]
- BRPE67_ACDS05550: ABC transporter [K01996]
- BRPE67_CCDS06350: ABC transporter [K01996]
- BRPE67_BCDS02300: beta-lactamase domain protein [K13075; EC 3.1.1.81]
- BRPE67_ACDS23770: acyl-coA synthetase [K01897; EC 6.2.1.3]
- BRPE67_ACDS16560: AMP-dependent synthetase and ligase [K01897; EC 6.2.1.3]
- BRPE67_BCDS04190: putative acyl-coA synthetase [K01897; EC 6.2.1.3]
- BRPE67_DCDS10540: AMP-dependent synthetase and ligase [K01897; EC 6.2.1.3]
- BRPE67_DCDS03820: putative transcriptional regulator, Crp/Fnr family [K10914]
- BRPE67_ACDS04940: FUR family transcriptional regulator [K09823]
- iclR (BRPE67_ACDS08440): transcriptional regulator, IclR family [K20329]
- iclR (BRPE67_DCDS07510): transcriptional regulator, IclR family [K20329]
- ribA (BRPE67_BCDS05700): GTP cyclohydrolase-2 [K01497; EC 3.5.4.25]
- BRPE67_ACDS07080: riboflavin biosynthesis protein RibD [K11752; EC 3.5.4.26, 1.1.1.193]
- BRPE67_ACDS04820: RND efflux system outer membrane lipoprotein [K18139]
- nodT (BRPE67_ACDS04850): RND efflux system, outer membrane lipoprotein, NodT family [K18139]
- BRPE67_DCDS04600: RND efflux system outer membrane lipoprotein [K18139]
- nodT (BRPE67_BCDS07610): RND efflux system, outer membrane lipoprotein, NodT family [K18139]
- BRPE67_BCDS07150: oligopeptide ABC transporter system, substrate-binding protein [K15580]
- BRPE67_BCDS07160: oligopeptide transport system permease protein [K15581]
- BRPE67_BCDS07170: oligopeptide transport system permease protein [K15582]
- BRPE67_BCDS07180: oligopeptide transport system ATP-binding protein [K15583]
- oppF (BRPE67_BCDS07190): oligopeptide ABC transport system ATP-binding protein OppF [K10823]
- BRPE67_ACDS11240: extracellular solute-binding protein [K02035]
- BRPE67_ACDS13290: extracellular solute-binding protein [K02035]
- BRPE67_DCDS03350: uncharacterized protein [K02035]
- BRPE67_ACDS05230: extracellular solute-binding protein family [K02035]
- BRPE67_CCDS01860: dipeptide ABC transporter, periplasmic component [K02035]
- BRPE67_CCDS01910: extracellular solute-binding protein [K02035]
- BRPE67_CCDS03390: extracellular solute-binding protein family [K02035]
- BRPE67_ACDS11250: binding-protein-dependent transport systems inner membrane component [K02033]
- BRPE67_ACDS13280: binding-protein-dependent transport systems inner membrane component [K02033]
- BRPE67_CCDS03380: putative uncharacterized protein [K02033]
- BRPE67_DCDS03340: dipeptide transporter [K02033]
- BRPE67_ACDS05220: binding-protein-dependent transport systems inner membrane component [K02033]
- BRPE67_CCDS01920: binding-protein-dependent transport systems inner membrane component [K02033]
- BRPE67_ACDS11260: binding-protein-dependent transport systems inner membrane component [K02034]
- BRPE67_ACDS13270: binding-protein-dependent transport systems inner membrane component [K02034]
- BRPE67_CCDS03370: binding-protein-dependent transport systems inner membrane component [K02034]
- BRPE67_DCDS03330: putative dipeptide transport system permease protein [K02034]
- BRPE67_ACDS05210: binding-protein-dependent transport systems inner membrane component [K02034]
- BRPE67_CCDS01930: ABC peptide transporter, inner membrane subunit [K02034]
- BRPE67_ACDS11270: ABC transporter [K02031]
- BRPE67_CCDS01940: oligopeptide/dipeptide ABC transporter, ATPase subunit [K02031]
- BRPE67_ACDS13260: ABC transporter [K02031]
- BRPE67_DCDS03360: ABC transporter [K02031]
- BRPE67_ACDS05200: oligopeptide/dipeptide ABC transporter, ATPase subunit [K02031]
- BRPE67_CCDS03360: oligopeptide/dipeptide ABC transporter, ATPase subunit [K02031]
- BRPE67_ACDS11280: ABC transporter [K02032]
- BRPE67_CCDS03350: oligopeptide/dipeptide ABC transporter, ATPase subunit [K02032]
- yidC (BRPE67_ACDS28560): membrane protein insertase YidC [K03217]
- secE (BRPE67_ACDS25410): protein translocase subunit SecE [K03073]
- secG (BRPE67_ACDS17500): preprotein translocase, SecG subunit [K03075]
- secY (BRPE67_ACDS25070): protein translocase subunit SecY [K03076]
- yajC (BRPE67_ACDS03510): preprotein translocase, YajC subunit [K03210]
- secA (BRPE67_ACDS23520): protein translocase subunit SecA [K03070; EC 7.4.2.8]
- ftsY (BRPE67_ACDS02290): signal recognition particle receptor FtsY [K03110]
- secB (BRPE67_ACDS01940): protein-export protein SecB [K03071]
- ffh (BRPE67_ACDS23310): signal recognition particle protein [K03106; EC 3.6.5.4]
- BRPE67_DCDS09430: phosphoesterase [K01114; EC 3.1.4.3]
- BRPE67_CCDS00010: phospholipase C, phosphocholine-specific [K01114; EC 3.1.4.3]
- BRPE67_BCDS02410: phospholipase C, phosphocholine-specific [K01114; EC 3.1.4.3]
